Organism: BD1-7 clade bacterium. Proteins placed by automatic annotation (unreviewed entries).

Member: molybdopterin synthase (EC 2.8.1.12). Genes: moaE (OPDIPICF_02241, A0A5S9QK54)
  2 [molybdopterin-synthase sulfur-carrier protein]-C-terminal-Gly-aminoethanethioate + cyclic pyranopterin phosphate + H2O = molybdopterin + 2 [molybdopterin-synthase sulfur-carrier protein]-C-terminal Gly-Gly + 2 H(+) [RHEA:26333]
Member: molybdopterin molybdotransferase (EC 2.10.1.1). Genes: moeA (OPDIPICF_04390, A0A5S9PD50)
  adenylyl-molybdopterin + molybdate = Mo-molybdopterin + AMP + H(+) [RHEA:35047]
Member: cyclic pyranopterin monophosphate synthase (EC 4.6.1.17). Genes: moaC (OPDIPICF_02158, A0A5S9QKB6)
  (8S)-3',8-cyclo-7,8-dihydroguanosine 5'-triphosphate = cyclic pyranopterin phosphate + diphosphate [RHEA:49580]
Other members. Genes: moaB (OPDIPICF_00198, A0A5S9MT45)

Pathway: molybdopterin biosynthesis (cofactor biosynthesis) in BD1-7 clade bacterium.
